One subsystem of KBase model GCF_000299115.1, a genome-scale metabolic model of alpha proteobacterium HIMB59: 3 reactions and 9 genes.
The model file names no subsystems; reactions are grouped by the subsystem or pathway that their identifiers have in BiGG, VMH, KEGG or MetaCyc, so a group may be only a fragment of its pathway.

1. ATP:glycerol 3-phosphotransferase, EC 2.7.1.30
   ATP + Glycerol ⇌ ADP + H+ + Glycerol-3-phosphate  (cytosol)
   Genes: HIMB59_RS03230 and HIMB59_RS01270

2. Glycerol:NAD+ oxidoreductase, EC 1.1.1.-, 1.1.1.1, 1.1.1.21
   NAD + Glycerol ⇌ NADH + H+ + D-Glyceraldehyde  (cytosol)
   Genes: HIMB59_RS02610 and HIMB59_RS04130 and HIMB59_RS02630 and HIMB59_RS03470

3. D-Glyceraldehyde:NAD+ oxidoreductase, EC 1.2.1.3
   H2O + NAD + D-Glyceraldehyde → NADH + 2 H+ + Glycerate  (cytosol)
   Genes: HIMB59_RS02535 and HIMB59_RS05545 and HIMB59_RS04100

Genes: HIMB59_RS03230, HIMB59_RS01270, HIMB59_RS02610, HIMB59_RS04130, HIMB59_RS02630, HIMB59_RS03470, HIMB59_RS02535, HIMB59_RS05545, HIMB59_RS04100

Subsystem: Glycerolipid metabolism